Citrate cycle (TCA cycle) - Pajaroellobacter abortibovis
KEGG pathway pabo00020
Organism: Pajaroellobacter abortibovis (Prokaryotes > Bacteria > Myxococcota > Pajaroellobacter)
The steps and any description are KEGG's general ones. This genome's genes are matched to them by orthology.
Class: Metabolism > Carbohydrate metabolism

The citrate cycle (TCA cycle, Krebs cycle) is an important aerobic pathway for the final steps of the oxidation of carbohydrates and fatty acids. The cycle starts with acetyl-CoA, the activated form of acetate, derived from glycolysis and pyruvate oxidation for carbohydrates and from beta oxidation of fatty acids. The two-carbon acetyl group in acetyl-CoA is transferred to the four-carbon compound of oxaloacetate to form the six-carbon compound of citrate. In a series of reactions two carbons in citrate are oxidized to CO2 and the reaction pathway supplies NADH for use in the oxidative phosphorylation and other metabolic processes. The pathway also supplies important precursor metabolites including 2-oxoglutarate. At the end of the cycle the remaining four-carbon part is transformed back to oxaloacetate. According to the genome sequence data, many organisms seem to lack genes for the full cycle, but contain genes for specific segments.

Citrate cycle, first carbon oxidation, oxaloacetate => 2-oxoglutarate (module M00010, complete in this genome)
(1) Oxaloacetate + Acetyl-CoA <=> Citrate. Citrate + CoA <=> Acetyl-CoA + H2O + Oxaloacetate (R00351, EC 2.3.3.1). Catalysed by citrate synthase: BCY86_00515.
(2) Citrate <=> Isocitrate. Citrate <=> cis-Aconitate + H2O (R01325, EC 4.2.1.3). Catalysed by aconitate hydratase: BCY86_03640. Then: Isocitrate <=> cis-Aconitate + H2O (R01900, EC 4.2.1.3). Catalysed by aconitate hydratase: BCY86_03640. Alternatively: Citrate <=> Isocitrate (R01324, EC 4.2.1.3). Catalysed by aconitate hydratase: BCY86_03640.
(3) Isocitrate <=> 2-Oxoglutarate. Isocitrate + NAD+ <=> 2-Oxoglutarate + CO2 + NADH + H+ (R00709, EC 1.1.1.41). Catalysed by isocitrate dehydrogenase (NAD+): BCY86_01030.

Pyruvate oxidation, pyruvate => acetyl-CoA (module M00307, complete in this genome)
(1) Pyruvate + Thiamin diphosphate => 2-(alpha-Hydroxyethyl)thiamine diphosphate. Pyruvate + Thiamin diphosphate <=> 2-(alpha-Hydroxyethyl)thiamine diphosphate + CO2 (R00014, EC 1.2.4.1). Catalysed by pyruvate dehydrogenase E1 component subunit alpha: BCY86_04385; pyruvate dehydrogenase E1 component subunit beta: BCY86_04380.
(2) 2-(alpha-Hydroxyethyl)thiamine diphosphate + Enzyme N6-(lipoyl)lysine <=> [Dihydrolipoyllysine-residue acetyltransferase] S-acetyldihydrolipoyllysine + Thiamin diphosphate (R03270, EC 1.2.4.1). Catalysed by pyruvate dehydrogenase E1 component subunit alpha: BCY86_04385; pyruvate dehydrogenase E1 component subunit beta: BCY86_04380.
(3) [Dihydrolipoyllysine-residue acetyltransferase] S-acetyldihydrolipoyllysine <=> Acetyl-CoA + Enzyme N6-(dihydrolipoyl)lysine. Acetyl-CoA + Enzyme N6-(dihydrolipoyl)lysine <=> CoA + [Dihydrolipoyllysine-residue acetyltransferase] S-acetyldihydrolipoyllysine (R02569, EC 2.3.1.12). Catalysed by pyruvate dehydrogenase E2 component (dihydrolipoyllysine-residue acetyltransferase): BCY86_02225, BCY86_04375.
* Alternative to steps 1-3: Pyruvate => Acetyl-CoA. Pyruvate + CoA + NAD+ <=> Acetyl-CoA + CO2 + NADH + H+ (R00209, EC 1.2.1.104). Catalysed by pyruvate dehydrogenase E1 component subunit alpha: BCY86_04385; pyruvate dehydrogenase E1 component subunit beta: BCY86_04380; dihydrolipoyl dehydrogenase: BCY86_01935; pyruvate dehydrogenase E2 component (dihydrolipoyllysine-residue acetyltransferase): BCY86_02225, BCY86_04375.
(4) Enzyme N6-(dihydrolipoyl)lysine <=> Enzyme N6-(lipoyl)lysine. Enzyme N6-(dihydrolipoyl)lysine + NAD+ <=> Enzyme N6-(lipoyl)lysine + NADH + H+ (R07618, EC 1.8.1.4). Catalysed by dihydrolipoyl dehydrogenase: BCY86_01935.

Citrate cycle (TCA cycle, Krebs cycle) (module M00009, partly present)
(1) Acetyl-CoA + Oxaloacetate <=> Citrate. Reaction R00351 (BCY86_00515), as in step 1 of module M00010.
(2) Citrate <=> Isocitrate. Reaction R01325 (BCY86_03640), as in step 2 of module M00010. Then: Reaction R01900 (BCY86_03640), as in step 2 of module M00010. Alternatively: Reaction R01324 (BCY86_03640), as in step 2 of module M00010.
(3) Isocitrate <=> 2-Oxoglutarate. Reaction R00709 (BCY86_01030), as in step 3 of module M00010.
(4) 2-Oxoglutarate + Enzyme N6-(lipoyl)lysine => [Dihydrolipoyllysine-residue succinyltransferase] S-succinyldihydrolipoyllysine. 2-Oxoglutarate + Thiamin diphosphate <=> 3-Carboxy-1-hydroxypropyl-ThPP + CO2 (R00621, EC 1.2.4.2). Catalysed by 2-oxoglutarate dehydrogenase E1 component: BCY86_03950. Then: 3-Carboxy-1-hydroxypropyl-ThPP + Enzyme N6-(lipoyl)lysine <=> [Dihydrolipoyllysine-residue succinyltransferase] S-succinyldihydrolipoyllysine + Thiamin diphosphate (R03316, EC 1.2.4.2). Catalysed by 2-oxoglutarate dehydrogenase E1 component: BCY86_03950. Alternatively: 2-Oxoglutarate + Enzyme N6-(lipoyl)lysine <=> [Dihydrolipoyllysine-residue succinyltransferase] S-succinyldihydrolipoyllysine + CO2 (R01700, EC 1.2.4.2). Catalysed by 2-oxoglutarate dehydrogenase E1 component: BCY86_03950.
(5) [Dihydrolipoyllysine-residue succinyltransferase] S-succinyldihydrolipoyllysine <=> Succinyl-CoA + Enzyme N6-(dihydrolipoyl)lysine. Reaction R02570. No gene is listed for this step.
(6) Enzyme N6-(dihydrolipoyl)lysine <=> Enzyme N6-(lipoyl)lysine. Reaction R07618 (BCY86_01935), as in step 4 of module M00307.
(7) Succinyl-CoA <=> Succinate. ATP + Succinate + CoA <=> ADP + Orthophosphate + Succinyl-CoA (R00405, EC 6.2.1.5). Catalysed by succinyl-CoA synthetase alpha subunit: BCY86_05985; succinyl-CoA synthetase beta subunit: BCY86_05990.
(8) Succinate <=> Fumarate. Quinone + Succinate <=> Hydroquinone + Fumarate (R02164, EC 1.3.5.1). Catalysed by succinate dehydrogenase flavoprotein subunit: BCY86_08520; succinate dehydrogenase iron-sulfur subunit: BCY86_08525; succinate dehydrogenase cytochrome b subunit: BCY86_09010.
(9) Fumarate <=> (S)-Malate. (S)-Malate <=> Fumarate + H2O (R01082, EC 4.2.1.2). Catalysed by fumarate hydratase, class II: BCY86_03020.
(10) (S)-Malate <=> Oxaloacetate. (S)-Malate + NAD+ <=> Oxaloacetate + NADH + H+ (R00342, EC 1.1.1.37). Catalysed by malate dehydrogenase: BCY86_05995.

Further reactions
* Oxaloacetate => Phosphoenolpyruvate. GTP + Oxaloacetate <=> GDP + Phosphoenolpyruvate + CO2 (R00431, EC 4.1.1.32). Catalysed by phosphoenolpyruvate carboxykinase (GTP): BCY86_01025.
* Oxaloacetate => Phosphoenolpyruvate. ITP + Oxaloacetate <=> IDP + Phosphoenolpyruvate + CO2 (R00726, EC 4.1.1.32). Catalysed by phosphoenolpyruvate carboxykinase (GTP): BCY86_01025.

Compounds on the reference map, across all species
Pyruvate; Acetyl-CoA; 2-Oxoglutarate; Oxaloacetate; Succinate; Thiamin diphosphate; Phosphoenolpyruvate; Succinyl-CoA; Fumarate; (S)-Malate; Citrate; Isocitrate; cis-Aconitate; 2-(alpha-Hydroxyethyl)thiamine diphosphate; Oxalosuccinate; 3-Carboxy-1-hydroxypropyl-ThPP; Enzyme N6-(lipoyl)lysine; Enzyme N6-(dihydrolipoyl)lysine; [Dihydrolipoyllysine-residue succinyltransferase] S-succinyldihydrolipoyllysine; [Dihydrolipoyllysine-residue acetyltransferase] S-acetyldihydrolipoyllysine

Modules complete in this genome
* Citrate cycle, first carbon oxidation, oxaloacetate => 2-oxoglutarate (M00010)
* Gluconeogenesis, oxaloacetate => fructose-6P (M00003)
* Pyruvate oxidation, pyruvate => acetyl-CoA (M00307)

Related pathways
* Glycolysis / Gluconeogenesis; Fatty acid biosynthesis; Oxidative phosphorylation; Arginine biosynthesis; Alanine, aspartate and glutamate metabolism; Valine, leucine and isoleucine degradation; D-Amino acid metabolism; Glyoxylate and dicarboxylate metabolism
